One subsystem of Path2Models BMID000000140805, a genome-scale metabolic model of Serratia proteamaculans (strain 568): 32 reactions and 49 genes.
The model assigns no subsystems; reactions are grouped by the KEGG pathway of their KEGG reaction, so a group may be only a fragment of its pathway. Arrows are two-way because the pipeline did not curate directions.

1. alpha-D-Glucose 6-phosphate ketol-isomerase, EC 5.3.1.9
   beta-D-fructofuranose 6-phosphate(2-) <=> alpha-D-glucose 6-phosphate(2-)  (intracellular)
   Genes: Spro_4276 or Spro_4277 or Spro_4477 or MetaCyc_GI55_4361_MONOMER or MetaCyc_GI55_4564_MONOMER

2. alpha-D-Glucose 1-phosphate 1,6-phosphomutase, EC 5.4.2.10, 5.4.2.2, 5.4.2.5, 5.4.2.6, 5.4.2.8
   alpha-D-glucose 6-phosphate(2-) <=> alpha-D-glucose 1-phosphate(2-)  (intracellular)
   Genes: Spro_1241 or MetaCyc_GI55_1286_MONOMER

3. UTP:alpha-D-glucose-1-phosphate uridylyltransferase, EC 2.7.7.9
   H(+) + diphosphate(3-) + UDP-D-glucose(2-) <=> H(+) + UTP (3-) + alpha-D-glucose 1-phosphate(2-)  (intracellular)
   Genes: Spro_1581 or Spro_1582 or Spro_2709 or MetaCyc_GI55_1631_MONOMER or MetaCyc_GI55_1632_MONOMER or MetaCyc_GI55_2768_MONOMER

4. UDP-glucose glucophosphohydrolase, EC 3.6.1.45, 3.6.1.8, 3.6.1.9
   H2O + UDP-D-glucose(2-) <=> 2 H(+) + UMP(2-) + alpha-D-glucose 1-phosphate(2-)  (intracellular)
   Genes: Spro_0793

5. ATP:alpha-D-glucose-1-phosphate adenylyltransferase, EC 2.7.7.27
   H(+) + ATP + alpha-D-glucose 1-phosphate(2-) <=> diphosphate(3-) + ADP-D-glucose  (intracellular)
   Genes: Spro_4645 or MetaCyc_GI55_4738_MONOMER

6. ADP-glucose:1,4-alpha-D-glucan 4-alpha-D-glucosyltransferase, EC 2.4.1.21
   linear maltodextrin + ADP <=> ADP-D-glucose + linear maltodextrin  (intracellular)
   Genes: Spro_4644

7. 1,4-alpha-D-Glucan:1,4-alpha-D-glucan 6-alpha-D-(1,4-alpha-D-glucano)-transferase, EC 2.4.1.18
   linear maltodextrin <=> starch  (intracellular)
   Genes: Spro_4647

8. 1,4-alpha-D-Glucan glucanohydrolase, EC 3.2.1.1
   starch <=> starch + H2O  (intracellular)
   Genes: Spro_0054 or Spro_1387

9. 1,4-alpha-D-Glucan:orthophosphate alpha-D-glucosyltransferase, EC 2.4.1.1
   linear maltodextrin + alpha-D-glucose 1-phosphate(2-) <=> starch + phosphate  (intracellular)
   Genes: Spro_4636 or Spro_4643

10. R09995
   alpha,alpha-trehalose <=> starch  (intracellular)
   Genes: Spro_4646

11. 1,4-alpha-D-Glucan:1,4-alpha-D-glucan 4-alpha-D-glycosyltransferase, EC 2.4.1.25
   maltose <=> D-glucopyranose + linear maltodextrin  (intracellular)
   Genes: Spro_4635 or Spro_1049 or Spro_2521 or Spro_3598

12. alpha,alpha-Trehalose-6-phosphate phosphoglucohydrolase, EC 3.2.1.122, 3.2.1.93
   H2O + alpha,alpha-trehalose 6-phosphate(2-) <=> D-glucopyranose + beta-D-glucose 6-phosphate(2-)  (intracellular)
   Genes: Spro_0528

13. beta-D-Glucose 1-phosphate 1,6-phosphomutase, EC 5.4.2.6
   beta-D-glucose 1-phosphate(2-) <=> beta-D-glucose 6-phosphate(2-)  (intracellular)

14. D-Glucose-1-phosphate:D-glucose-1-phosphate 6-phosphotransferase, EC 2.7.1.41
   alpha-D-glucose 1,6-bisphosphate(4-) + alpha-D-glucose <=> 2 alpha-D-glucose 1-phosphate(2-)  (intracellular)
   Genes: Spro_3164

15. ATP:alpha-D-glucose 6-phosphotransferase, EC 2.7.1.1, 2.7.1.2
   H(+) + alpha-D-glucose 6-phosphate(2-) + ADP <=> ATP + alpha-D-glucose  (intracellular)
   Genes: Spro_3407

16. sucrose alpha-glucohydrolase, EC 3.2.1.20, 3.2.1.21, 3.2.1.22, 3.2.1.26, 3.2.1.48
   sucrose + H2O <=> beta-D-fructofuranose + alpha-D-glucose  (intracellular)
   Genes: Spro_1049 or Spro_2521 or Spro_3598 or Spro_2082 or Spro_4206 or MetaCyc_GI55_2139_MONOMER

17. D-Glucoside glucohydrolase, EC 3.2.1.21
   H2O + D-glucoside <=> a primary alcohol + alpha-D-glucose  (intracellular)
   Genes: Spro_1371

18. maltose glucohydrolase, EC 3.2.1.20
   maltose + H2O <=> 2 alpha-D-glucose  (intracellular)
   Genes: Spro_1049 or Spro_2521 or Spro_3598 or Spro_4635

19. alpha-D-Glucose 6-phosphate phosphohydrolase, EC 3.1.3.9
   H2O + alpha-D-glucose 6-phosphate(2-) <=> phosphate + alpha-D-glucose  (intracellular)
   Genes: Spro_3407

20. ATP:D-fructose 6-phosphotransferase, EC 2.7.1.1, 2.7.1.4
   H(+) + ADP + beta-D-fructofuranose 6-phosphate(2-) <=> beta-D-fructofuranose + ATP  (intracellular)
   Genes: Spro_1036 or Spro_4203 or MetaCyc_GI55_4288_MONOMER

21. Sucrose 6-phosphate fructohydrolase, EC 3.2.1.26, 3.2.1.-
   H2O + Sucrose 6-phosphate <=> beta-D-fructofuranose + alpha-D-glucose 6-phosphate(2-)  (intracellular)
   Genes: Spro_2082 or Spro_4206

22. UDPglucose:D-glucose-6-phosphate 1-alpha-D-glucosyltransferase, EC 2.4.1.15
   H(+) + UDP + alpha,alpha-trehalose 6-phosphate(2-) <=> alpha-D-glucose 6-phosphate(2-) + UDP-D-glucose(2-)  (intracellular)
   Genes: Spro_0583

23. UDP-glucose:NAD+ 6-oxidoreductase, EC 1.1.1.22
   H2O + UDP-D-glucose(2-) + 2 NAD(+) <=> 3 H(+) + 2 NADH(2-) + UDP-alpha-D-glucuronate(3-)  (intracellular)
   Genes: Spro_2708 or MetaCyc_GI55_2767_MONOMER

24. UDP-glucuronate 4-epimerase, EC 5.1.3.6
   UDP-alpha-D-galacturonate <=> UDP-alpha-D-glucuronate(3-)  (intracellular)
   Genes: Spro_2707

25. UDP-glucose:glycogen 4-alpha-D-glucosyltransferase, EC 2.4.1.12
   UDP + Cellulose <=> UDP-D-glucose(2-) + Cellulose  (intracellular)
   Genes: Spro_0148

26. 1,4-beta-D-Glucan glucohydrolase, EC 3.2.1.21
   H2O + Cellulose <=> beta-D-glucose + Cellulose  (intracellular)
   Genes: Spro_1371

27. cellobiose glucohydrolase, EC 3.2.1.21
   H2O + cellobiose <=> 2 beta-D-glucose  (intracellular)
   Genes: Spro_1371

28. 1,4-(1,3;1,4)-beta-D-Glucan 4-glucanohydrolase, EC 3.2.1.4, 3.2.1.91
   H2O + Cellulose <=> cellobiose + Cellulose  (intracellular)
   Genes: Spro_0150

29. protein-Npi-phospho-L-histidine:sugar phosphotransferase, EC 2.7.1.69
   2 H(+) + Sucrose 6-phosphate + Protein histidine <=> sucrose + Protein N(pi)-phospho-L-histidine  (intracellular)
   Genes: Spro_3660 or Spro_4205

30. R02780, EC 2.7.1.69
   2 H(+) + alpha,alpha-trehalose 6-phosphate(2-) + Protein histidine <=> alpha,alpha-trehalose + Protein N(pi)-phospho-L-histidine  (intracellular)
   Genes: Spro_0529 or Spro_3450

31. Protein-N(pai)-phosphohistidine:sugar N(pai)-phosphotransferase, EC 2.7.1.69
   2 H(+) + maltose 6'-phosphate(2-) + Protein histidine <=> maltose + Protein N(pi)-phospho-L-histidine  (intracellular)
   Genes: Spro_2263 or Spro_3450

32. sucrose-6F-phosphate phosphohydrolase, EC 3.1.3.24
   sucrose + phosphate <=> sucrose 6(F)-phosphate(2-) + H2O  (intracellular)
   Genes: MetaCyc_GI55_4291_MONOMER

Subsystem: Starch and sucrose metabolism